Organism: Aphelocoma coerulescens. Proteins placed by automatic annotation (unreviewed entries).

Sub-pathway: betaine aldehyde from choline (cytochrome c reductase route)
Step 1 of 1: choline dehydrogenase (EC 1.1.99.1). Genes: Chdh (APHCOE_R05478, A0A7K7C9U9)
  choline + A = betaine aldehyde + AH2 [RHEA:17433]

Pathway: betaine biosynthesis via choline pathway (amine and polyamine biosynthesis) in Aphelocoma coerulescens.
